MapMan bin: amino acid metabolism > synthesis > central amino acid metabolism > GABA
Species: Physcomitrium patens
Database: MapMan bin assignment (MapMan 3, cosmoss V1.6)
Identifier: 13.1.1.1
Parent bin: amino acid metabolism > synthesis > central amino acid metabolism
Child terms with annotated genes: amino acid metabolism > synthesis > central amino acid metabolism > GABA > Glutamate decarboxylase (5); amino acid metabolism > synthesis > central amino acid metabolism > GABA > GABA transaminase (9)

amino acid metabolism > synthesis > central amino acid metabolism > GABA > Glutamate decarboxylase (5):
- Pp1s10_153V6.1
- Pp1s34_308V6.1
- Pp1s34_308V6.2
- Pp1s68_116V6.1
- Pp1s8_163V6.1

amino acid metabolism > synthesis > central amino acid metabolism > GABA > GABA transaminase (9):
- Pp1s53_153V6.3
- Pp1s355_46V6.3
- Pp1s355_46V6.4
- Pp1s53_153V6.1
- Pp1s53_153V6.2
- Pp1s355_46V6.2
- Pp1s355_46V6.1
- Pp1s355_46V6.6
- Pp1s355_46V6.5
